A KEGG organism pathway
Organism: Fulvivirga ulvae (Prokaryotes > Bacteria > Bacteroidota > Fulvivirga)
Genes are placed on KEGG's reference pathway by orthology. The organism may not use every step.

Genes:
- mfd (LVD17_08905): transcription-repair coupling factor [K03723; EC 5.6.2.4]
- uvrA (LVD17_09770): excinuclease ABC subunit UvrA [K03701]
- uvrA (LVD17_10360): excinuclease ABC subunit UvrA [K03701]
- uvrB (LVD17_14330): excinuclease ABC subunit UvrB [K03702]
- uvrC (LVD17_10450): excinuclease ABC subunit UvrC [K03703]
- LVD17_01550: UvrD-helicase domain-containing protein [K03657; EC 5.6.2.4]
- polA (LVD17_07695): DNA polymerase I [K02335; EC 2.7.7.7]
- ligA (LVD17_21765): NAD-dependent DNA ligase LigA [K01972; EC 6.5.1.2]

The pathway described above: Nucleotide excision repair - Fulvivirga ulvae
KEGG pathway fua03420
Class: Genetic Information Processing > Replication and repair
